Phytohormone action > signalling peptides > NCRP (non-cysteine-rich-peptide) category > CLE-TDIF-peptide activity > TDIF-precursor polypeptide
Trochodendron aralioides, MapMan bin assignment (PLAZA 5.0)

Identifier: 11.10.1.9.1
Parent bin: Phytohormone action > signalling peptides > NCRP (non-cysteine-rich-peptide) category > CLE-TDIF-peptide activity

Genes assigned to this bin (3):
- TAR624G1031
- TAR365G0517
- TAR362G0724
